# RNA biosynthesis > transcriptional regulation > transcriptional repression > PPD-KIX repressor complex > component KIX

Organism: Citrus clementina
Source: MapMan bin assignment (PLAZA 5.0)

Genes assigned to this bin (2):
- LOC18054666 (uncharacterized LOC18054666)
- LOC18055387 (uncharacterized LOC18055387)

Identifier: 15.5.51.7.2
Parent bin: RNA biosynthesis > transcriptional regulation > transcriptional repression > PPD-KIX repressor complex
